gene00393-v1.0-hybrid targets
Fragaria vesca, PlantRegMap

Method: promoter scan with the factor's binding motif, no further support

Genes with the motif in their promoter (807):
gene13793-v1.0-hybrid, gene29555-v1.0-hybrid, gene16371-v1.0-hybrid, gene30741-v1.0-hybrid, gene13466-v1.0-hybrid, gene10210-v1.0-hybrid, gene23239-v1.0-hybrid, gene31580-v1.0-hybrid, gene17022-v1.0-hybrid, gene22568-v1.0-hybrid, gene06165-v1.0-hybrid, gene34319-v1.0-hybrid, gene20934-v1.0-hybrid, gene34860-v1.0-hybrid, gene15403-v1.0-hybrid, gene26046-v1.0-hybrid, gene00964-v1.0-hybrid, gene34360-v1.0-hybrid, gene23168-v1.0-hybrid, gene07936-v1.0-hybrid, gene35008-v1.0-hybrid, gene10451-v1.0-hybrid, gene18149-v1.0-hybrid, gene21334-v1.0-hybrid, gene16286-v1.0-hybrid,
gene11108-v1.0-hybrid, gene10329-v1.0-hybrid, gene17650-v1.0-hybrid, gene26800-v1.0-hybrid, gene22904-v1.0-hybrid, gene23156-v1.0-hybrid, gene22184-v1.0-hybrid, gene03681-v1.0-hybrid, gene27017-v1.0-hybrid, gene08814-v1.0-hybrid, gene27014-v1.0-hybrid, gene03488-v1.0-hybrid, gene27989-v1.0-hybrid, gene09582-v1.0-hybrid, gene34993-v1.0-hybrid, gene13817-v1.0-hybrid, gene31150-v1.0-hybrid, gene31207-v1.0-hybrid, gene24731-v1.0-hybrid, gene07572-v1.0-hybrid, gene20674-v1.0-hybrid, gene16986-v1.0-hybrid, gene28603-v1.0-hybrid, gene02538-v1.0-hybrid, gene05239-v1.0-hybrid,
gene03916-v1.0-hybrid, gene03528-v1.0-hybrid, gene02387-v1.0-hybrid, gene02576-v1.0-hybrid, gene20676-v1.0-hybrid, gene05395-v1.0-hybrid, gene30408-v1.0-hybrid, gene20820-v1.0-hybrid, gene16413-v1.0-hybrid, gene14087-v1.0-hybrid, gene12950-v1.0-hybrid, gene00625-v1.0-hybrid, gene29536-v1.0-hybrid, gene23515-v1.0-hybrid, gene27096-v1.0-hybrid, gene30575-v1.0-hybrid, gene21490-v1.0-hybrid, gene30969-v1.0-hybrid, gene10204-v1.0-hybrid, gene27666-v1.0-hybrid, gene23625-v1.0-hybrid, gene09867-v1.0-hybrid, gene23453-v1.0-hybrid, gene22167-v1.0-hybrid, gene15449-v1.0-hybrid,
gene16509-v1.0-hybrid, gene11110-v1.0-hybrid, gene07648-v1.0-hybrid, gene20129-v1.0-hybrid, gene12088-v1.0-hybrid, gene26173-v1.0-hybrid, gene02461-v1.0-hybrid, gene10873-v1.0-hybrid, gene15949-v1.0-hybrid, gene32528-v1.0-hybrid, gene01546-v1.0-hybrid, gene19772-v1.0-hybrid, gene13305-v1.0-hybrid, gene07067-v1.0-hybrid, gene19634-v1.0-hybrid, gene24707-v1.0-hybrid, gene30431-v1.0-hybrid, gene21387-v1.0-hybrid, gene27839-v1.0-hybrid, gene12546-v1.0-hybrid, gene26097-v1.0-hybrid, gene07986-v1.0-hybrid, gene24046-v1.0-hybrid, gene26256-v1.0-hybrid, gene05332-v1.0-hybrid,
gene21569-v1.0-hybrid, gene09622-v1.0-hybrid, gene10582-v1.0-hybrid, gene08044-v1.0-hybrid, gene03932-v1.0-hybrid, gene09581-v1.0-hybrid, gene14785-v1.0-hybrid, gene23191-v1.0-hybrid, gene15950-v1.0-hybrid, gene01851-v1.0-hybrid, gene10365-v1.0-hybrid, gene29043-v1.0-hybrid, gene16162-v1.0-hybrid, gene29811-v1.0-hybrid, gene25569-v1.0-hybrid, gene03032-v1.0-hybrid, gene09887-v1.0-hybrid, gene34093-v1.0-hybrid, gene32637-v1.0-hybrid, gene30092-v1.0-hybrid, gene27326-v1.0-hybrid, gene17509-v1.0-hybrid, gene20910-v1.0-hybrid, gene13004-v1.0-hybrid, gene01495-v1.0-hybrid,
gene30895-v1.0-hybrid, gene14839-v1.0-hybrid, gene05698-v1.0-hybrid, gene14706-v1.0-hybrid, gene25649-v1.0-hybrid, gene08297-v1.0-hybrid, gene28692-v1.0-hybrid, gene20869-v1.0-hybrid, gene04217-v1.0-hybrid, gene26177-v1.0-hybrid, gene18344-v1.0-hybrid, gene26098-v1.0-hybrid, gene20076-v1.0-hybrid, gene06884-v1.0-hybrid, gene11677-v1.0-hybrid, gene32401-v1.0-hybrid, gene27756-v1.0-hybrid, gene17460-v1.0-hybrid, gene05856-v1.0-hybrid, gene22761-v1.0-hybrid, gene21332-v1.0-hybrid, gene13005-v1.0-hybrid, gene23878-v1.0-hybrid, gene15797-v1.0-hybrid, gene28068-v1.0-hybrid,
gene32321-v1.0-hybrid, gene08932-v1.0-hybrid, gene01676-v1.0-hybrid, gene02041-v1.0-hybrid, gene24946-v1.0-hybrid, gene30904-v1.0-hybrid, gene30779-v1.0-hybrid, gene16641-v1.0-hybrid, gene15424-v1.0-hybrid, gene11569-v1.0-hybrid, gene03502-v1.0-hybrid, gene22793-v1.0-hybrid, gene32651-v1.0-hybrid, gene20116-v1.0-hybrid, gene10418-v1.0-hybrid, gene11463-v1.0-hybrid, gene13849-v1.0-hybrid, gene06783-v1.0-hybrid, gene20821-v1.0-hybrid, gene27070-v1.0-hybrid, gene18105-v1.0-hybrid, gene18191-v1.0-hybrid, gene08193-v1.0-hybrid, gene17342-v1.0-hybrid, gene10731-v1.0-hybrid,
gene12673-v1.0-hybrid, gene05361-v1.0-hybrid, gene01874-v1.0-hybrid, gene17970-v1.0-hybrid, gene14301-v1.0-hybrid, gene04271-v1.0-hybrid, gene16416-v1.0-hybrid, gene35117-v1.0-hybrid, gene01440-v1.0-hybrid, gene08515-v1.0-hybrid, gene14134-v1.0-hybrid, gene25742-v1.0-hybrid, gene32690-v1.0-hybrid, gene17659-v1.0-hybrid, gene27638-v1.0-hybrid, gene32603-v1.0-hybrid, gene23001-v1.0-hybrid, gene13054-v1.0-hybrid, gene15538-v1.0-hybrid, gene35127-v1.0-hybrid, gene01933-v1.0-hybrid, gene17376-v1.0-hybrid, gene30415-v1.0-hybrid, gene13773-v1.0-hybrid, gene06622-v1.0-hybrid,
gene31157-v1.0-hybrid, gene24872-v1.0-hybrid, gene00752-v1.0-hybrid, gene19813-v1.0-hybrid, gene13203-v1.0-hybrid, gene32175-v1.0-hybrid, gene02108-v1.0-hybrid, gene28561-v1.0-hybrid, gene19583-v1.0-hybrid, gene16566-v1.0-hybrid, gene15917-v1.0-hybrid, gene18901-v1.0-hybrid, gene20472-v1.0-hybrid, gene07903-v1.0-hybrid, gene10869-v1.0-hybrid, gene06844-v1.0-hybrid, gene00866-v1.0-hybrid, gene21030-v1.0-hybrid, gene02372-v1.0-hybrid, gene13802-v1.0-hybrid, gene16465-v1.0-hybrid, gene05389-v1.0-hybrid, gene05396-v1.0-hybrid, gene14536-v1.0-hybrid, gene10482-v1.0-hybrid,
gene23305-v1.0-hybrid, gene30528-v1.0-hybrid, gene05964-v1.0-hybrid, gene23516-v1.0-hybrid, gene30858-v1.0-hybrid, gene22346-v1.0-hybrid, gene20657-v1.0-hybrid, gene05015-v1.0-hybrid, gene09633-v1.0-hybrid, gene14824-v1.0-hybrid, gene34312-v1.0-hybrid, gene07057-v1.0-hybrid, gene01866-v1.0-hybrid, gene05136-v1.0-hybrid, gene24686-v1.0-hybrid, gene27421-v1.0-hybrid, gene02216-v1.0-hybrid, gene12629-v1.0-hybrid, gene23404-v1.0-hybrid, gene19788-v1.0-hybrid, gene18353-v1.0-hybrid, gene04533-v1.0-hybrid, gene06504-v1.0-hybrid, gene13999-v1.0-hybrid, gene10388-v1.0-hybrid,
gene02496-v1.0-hybrid, gene21409-v1.0-hybrid, gene13961-v1.0-hybrid, gene15399-v1.0-hybrid, gene32484-v1.0-hybrid, gene15846-v1.0-hybrid, gene26426-v1.0-hybrid, gene22361-v1.0-hybrid, gene19585-v1.0-hybrid, gene18106-v1.0-hybrid, gene21879-v1.0-hybrid, gene01741-v1.0-hybrid, gene29164-v1.0-hybrid, gene28355-v1.0-hybrid, gene34008-v1.0-hybrid, gene35197-v1.0-hybrid, gene15907-v1.0-hybrid, gene22657-v1.0-hybrid, gene08449-v1.0-hybrid, gene10623-v1.0-hybrid, gene32410-v1.0-hybrid, gene03005-v1.0-hybrid, gene07074-v1.0-hybrid, gene20606-v1.0-hybrid, gene04881-v1.0-hybrid,
gene14413-v1.0-hybrid, gene18440-v1.0-hybrid, gene21071-v1.0-hybrid, gene34849-v1.0-hybrid, gene20976-v1.0-hybrid, gene12449-v1.0-hybrid, gene20927-v1.0-hybrid, gene01336-v1.0-hybrid, gene30929-v1.0-hybrid, gene05184-v1.0-hybrid, gene22243-v1.0-hybrid, gene05893-v1.0-hybrid, gene21485-v1.0-hybrid, gene11446-v1.0-hybrid, gene08322-v1.0-hybrid, gene23485-v1.0-hybrid, gene11458-v1.0-hybrid, gene34477-v1.0-hybrid, gene06727-v1.0-hybrid, gene14838-v1.0-hybrid, gene28060-v1.0-hybrid, gene29976-v1.0-hybrid, gene14065-v1.0-hybrid, gene26401-v1.0-hybrid, gene08617-v1.0-hybrid,
gene05754-v1.0-hybrid, gene25484-v1.0-hybrid, gene28163-v1.0-hybrid, gene08470-v1.0-hybrid, gene17584-v1.0-hybrid, gene26033-v1.0-hybrid, gene27932-v1.0-hybrid, gene09433-v1.0-hybrid, gene19584-v1.0-hybrid, gene21895-v1.0-hybrid, gene02424-v1.0-hybrid, gene16122-v1.0-hybrid, gene17174-v1.0-hybrid, gene26159-v1.0-hybrid, gene05218-v1.0-hybrid, gene18213-v1.0-hybrid, gene03062-v1.0-hybrid, gene23081-v1.0-hybrid, gene32636-v1.0-hybrid, gene27657-v1.0-hybrid, gene20148-v1.0-hybrid, gene31226-v1.0-hybrid, gene14668-v1.0-hybrid, gene08590-v1.0-hybrid, gene18900-v1.0-hybrid,
gene32701-v1.0-hybrid, gene18261-v1.0-hybrid, gene29017-v1.0-hybrid, gene27600-v1.0-hybrid, gene28611-v1.0-hybrid, gene24277-v1.0-hybrid, gene27391-v1.0-hybrid, gene25231-v1.0-hybrid, gene06106-v1.0-hybrid, gene06897-v1.0-hybrid, gene24748-v1.0-hybrid, gene09330-v1.0-hybrid, gene30807-v1.0-hybrid, gene32451-v1.0-hybrid, gene25682-v1.0-hybrid, gene19973-v1.0-hybrid, gene03675-v1.0-hybrid, gene16710-v1.0-hybrid, gene23931-v1.0-hybrid, gene19733-v1.0-hybrid, gene07463-v1.0-hybrid, gene17388-v1.0-hybrid, gene14606-v1.0-hybrid, gene11282-v1.0-hybrid, gene31008-v1.0-hybrid,
gene26502-v1.0-hybrid, gene00754-v1.0-hybrid, gene10214-v1.0-hybrid, gene04387-v1.0-hybrid, gene09210-v1.0-hybrid, gene13432-v1.0-hybrid, gene21568-v1.0-hybrid, gene15727-v1.0-hybrid, gene24162-v1.0-hybrid, gene23091-v1.0-hybrid, gene09408-v1.0-hybrid, gene17784-v1.0-hybrid, gene26277-v1.0-hybrid, gene01980-v1.0-hybrid, gene17516-v1.0-hybrid, gene24026-v1.0-hybrid, gene06078-v1.0-hybrid, gene35125-v1.0-hybrid, gene08757-v1.0-hybrid, gene12608-v1.0-hybrid, gene22034-v1.0-hybrid, gene00610-v1.0-hybrid, gene21333-v1.0-hybrid, gene21316-v1.0-hybrid, gene18238-v1.0-hybrid,
gene31158-v1.0-hybrid, gene19192-v1.0-hybrid, gene21491-v1.0-hybrid, gene22679-v1.0-hybrid, gene26224-v1.0-hybrid, gene07780-v1.0-hybrid, gene05293-v1.0-hybrid, gene14230-v1.0-hybrid, gene30157-v1.0-hybrid, gene15180-v1.0-hybrid, gene08011-v1.0-hybrid, gene02455-v1.0-hybrid, gene19839-v1.0-hybrid, gene25924-v1.0-hybrid, gene13984-v1.0-hybrid, gene21331-v1.0-hybrid, gene03387-v1.0-hybrid, gene01441-v1.0-hybrid, gene08148-v1.0-hybrid, gene14684-v1.0-hybrid, gene14718-v1.0-hybrid, gene16402-v1.0-hybrid, gene07542-v1.0-hybrid, gene11109-v1.0-hybrid, gene15492-v1.0-hybrid,
gene20041-v1.0-hybrid, gene25037-v1.0-hybrid, gene17873-v1.0-hybrid, gene28582-v1.0-hybrid, gene23333-v1.0-hybrid, gene00977-v1.0-hybrid, gene12290-v1.0-hybrid, gene27150-v1.0-hybrid, gene32527-v1.0-hybrid, gene14751-v1.0-hybrid, gene09994-v1.0-hybrid, gene09189-v1.0-hybrid, gene05611-v1.0-hybrid, gene34709-v1.0-hybrid, gene03061-v1.0-hybrid, gene11065-v1.0-hybrid, gene15227-v1.0-hybrid, gene12803-v1.0-hybrid, gene30406-v1.0-hybrid, gene01684-v1.0-hybrid, gene05489-v1.0-hybrid, gene22822-v1.0-hybrid, gene04260-v1.0-hybrid, gene11660-v1.0-hybrid, gene24730-v1.0-hybrid,
gene10401-v1.0-hybrid, gene10872-v1.0-hybrid, gene03680-v1.0-hybrid, gene30091-v1.0-hybrid, gene15233-v1.0-hybrid, gene34522-v1.0-hybrid, gene29740-v1.0-hybrid, gene22106-v1.0-hybrid, gene22733-v1.0-hybrid, gene00401-v1.0-hybrid, gene17410-v1.0-hybrid, gene34954-v1.0-hybrid, gene18585-v1.0-hybrid, gene14799-v1.0-hybrid, gene17512-v1.0-hybrid, gene18178-v1.0-hybrid, gene24044-v1.0-hybrid, gene24261-v1.0-hybrid, gene25848-v1.0-hybrid, gene08268-v1.0-hybrid, gene20012-v1.0-hybrid, gene24482-v1.0-hybrid, gene15926-v1.0-hybrid, gene04956-v1.0-hybrid, gene16021-v1.0-hybrid,
gene09646-v1.0-hybrid, gene21840-v1.0-hybrid, gene28601-v1.0-hybrid, gene07746-v1.0-hybrid, gene05038-v1.0-hybrid, gene08790-v1.0-hybrid, gene12702-v1.0-hybrid, gene11614-v1.0-hybrid, gene17996-v1.0-hybrid, gene04815-v1.0-hybrid, gene14876-v1.0-hybrid, gene18150-v1.0-hybrid, gene30335-v1.0-hybrid, gene11693-v1.0-hybrid, gene22790-v1.0-hybrid, gene35017-v1.0-hybrid, gene25464-v1.0-hybrid, gene13101-v1.0-hybrid, gene21843-v1.0-hybrid, gene26870-v1.0-hybrid, gene05768-v1.0-hybrid, gene29065-v1.0-hybrid, gene10785-v1.0-hybrid, gene16549-v1.0-hybrid, gene13102-v1.0-hybrid,
gene13783-v1.0-hybrid, gene18441-v1.0-hybrid, gene26201-v1.0-hybrid, gene17432-v1.0-hybrid, gene25656-v1.0-hybrid, gene18851-v1.0-hybrid, gene14355-v1.0-hybrid, gene27325-v1.0-hybrid, gene24257-v1.0-hybrid, gene24174-v1.0-hybrid, gene29363-v1.0-hybrid, gene09051-v1.0-hybrid, gene16761-v1.0-hybrid, gene28968-v1.0-hybrid, gene31749-v1.0-hybrid, gene13910-v1.0-hybrid, gene18214-v1.0-hybrid, gene11089-v1.0-hybrid, gene20847-v1.0-hybrid, gene13457-v1.0-hybrid, gene06820-v1.0-hybrid, gene02334-v1.0-hybrid, gene00634-v1.0-hybrid, gene26538-v1.0-hybrid, gene21248-v1.0-hybrid,
gene06895-v1.0-hybrid, gene17501-v1.0-hybrid, gene14490-v1.0-hybrid, gene24685-v1.0-hybrid, gene34808-v1.0-hybrid, gene34500-v1.0-hybrid, gene12265-v1.0-hybrid, gene10361-v1.0-hybrid, gene26938-v1.0-hybrid, gene30641-v1.0-hybrid, gene04498-v1.0-hybrid, gene31677-v1.0-hybrid, gene02650-v1.0-hybrid, gene11626-v1.0-hybrid, gene27313-v1.0-hybrid, gene28135-v1.0-hybrid, gene09574-v1.0-hybrid, gene19563-v1.0-hybrid, gene24534-v1.0-hybrid, gene18285-v1.0-hybrid, gene08802-v1.0-hybrid, gene22676-v1.0-hybrid, gene28301-v1.0-hybrid, gene29258-v1.0-hybrid, gene30259-v1.0-hybrid,
gene27901-v1.0-hybrid, gene12593-v1.0-hybrid, gene29851-v1.0-hybrid, gene05831-v1.0-hybrid, gene14253-v1.0-hybrid, gene25771-v1.0-hybrid, gene13026-v1.0-hybrid, gene08628-v1.0-hybrid, gene06040-v1.0-hybrid, gene15827-v1.0-hybrid, gene24524-v1.0-hybrid, gene00304-v1.0-hybrid, gene16508-v1.0-hybrid, gene05288-v1.0-hybrid, gene23400-v1.0-hybrid, gene29701-v1.0-hybrid, gene18977-v1.0-hybrid, gene07072-v1.0-hybrid, gene00938-v1.0-hybrid, gene32507-v1.0-hybrid, gene03757-v1.0-hybrid, gene11848-v1.0-hybrid, gene28891-v1.0-hybrid, gene21388-v1.0-hybrid, gene20149-v1.0-hybrid,
gene03553-v1.0-hybrid, gene02515-v1.0-hybrid, gene20425-v1.0-hybrid, gene09386-v1.0-hybrid, gene08303-v1.0-hybrid, gene02703-v1.0-hybrid, gene05616-v1.0-hybrid, gene06334-v1.0-hybrid, gene17197-v1.0-hybrid, gene14683-v1.0-hybrid, gene06870-v1.0-hybrid, gene31902-v1.0-hybrid, gene28754-v1.0-hybrid, gene30818-v1.0-hybrid, gene22218-v1.0-hybrid, gene25004-v1.0-hybrid, gene24338-v1.0-hybrid, gene27274-v1.0-hybrid, gene14156-v1.0-hybrid, gene07774-v1.0-hybrid, gene12833-v1.0-hybrid, gene13885-v1.0-hybrid, gene11402-v1.0-hybrid, gene11966-v1.0-hybrid, gene07799-v1.0-hybrid,
gene07898-v1.0-hybrid, gene23471-v1.0-hybrid, gene22274-v1.0-hybrid, gene29672-v1.0-hybrid, gene29702-v1.0-hybrid, gene14669-v1.0-hybrid, gene28695-v1.0-hybrid, gene26313-v1.0-hybrid, gene25181-v1.0-hybrid, gene10796-v1.0-hybrid, gene09525-v1.0-hybrid, gene27451-v1.0-hybrid, gene20741-v1.0-hybrid, gene18782-v1.0-hybrid, gene30156-v1.0-hybrid, gene20651-v1.0-hybrid, gene28455-v1.0-hybrid, gene14584-v1.0-hybrid, gene25979-v1.0-hybrid, gene11081-v1.0-hybrid, gene00563-v1.0-hybrid, gene26174-v1.0-hybrid, gene21369-v1.0-hybrid, gene14802-v1.0-hybrid, gene08500-v1.0-hybrid,
gene15750-v1.0-hybrid, gene11197-v1.0-hybrid, gene08612-v1.0-hybrid, gene24328-v1.0-hybrid, gene28093-v1.0-hybrid, gene16469-v1.0-hybrid, gene06408-v1.0-hybrid, gene29778-v1.0-hybrid, gene08012-v1.0-hybrid, gene28693-v1.0-hybrid, gene22555-v1.0-hybrid, gene24262-v1.0-hybrid, gene34508-v1.0-hybrid, gene21564-v1.0-hybrid, gene13989-v1.0-hybrid, gene04921-v1.0-hybrid, gene32118-v1.0-hybrid, gene17532-v1.0-hybrid, gene01850-v1.0-hybrid, gene23550-v1.0-hybrid, gene11342-v1.0-hybrid, gene22632-v1.0-hybrid, gene32348-v1.0-hybrid, gene02517-v1.0-hybrid, gene30801-v1.0-hybrid,
gene30139-v1.0-hybrid, gene25039-v1.0-hybrid, gene18614-v1.0-hybrid, gene07711-v1.0-hybrid, gene34011-v1.0-hybrid, gene34637-v1.0-hybrid, gene05278-v1.0-hybrid, gene17335-v1.0-hybrid, gene32411-v1.0-hybrid, gene30786-v1.0-hybrid, gene12939-v1.0-hybrid, gene13703-v1.0-hybrid, gene23627-v1.0-hybrid, gene32665-v1.0-hybrid, gene09122-v1.0-hybrid, gene28185-v1.0-hybrid, gene18431-v1.0-hybrid, gene00560-v1.0-hybrid, gene20128-v1.0-hybrid, gene22806-v1.0-hybrid, gene29058-v1.0-hybrid, gene10711-v1.0-hybrid, gene14569-v1.0-hybrid, gene19962-v1.0-hybrid, gene01594-v1.0-hybrid,
gene12607-v1.0-hybrid, gene18893-v1.0-hybrid, gene18320-v1.0-hybrid, gene16172-v1.0-hybrid, gene23997-v1.0-hybrid, gene20698-v1.0-hybrid, gene06082-v1.0-hybrid, gene17238-v1.0-hybrid, gene12528-v1.0-hybrid, gene32423-v1.0-hybrid, gene34191-v1.0-hybrid, gene03698-v1.0-hybrid, gene10465-v1.0-hybrid, gene00344-v1.0-hybrid, gene01232-v1.0-hybrid, gene08879-v1.0-hybrid, gene27459-v1.0-hybrid, gene22633-v1.0-hybrid, gene21288-v1.0-hybrid, gene04922-v1.0-hybrid, gene11944-v1.0-hybrid, gene18239-v1.0-hybrid, gene12400-v1.0-hybrid, gene17168-v1.0-hybrid, gene08552-v1.0-hybrid,
gene17457-v1.0-hybrid, gene00976-v1.0-hybrid, gene31443-v1.0-hybrid, gene20935-v1.0-hybrid, gene31740-v1.0-hybrid, gene17422-v1.0-hybrid, gene20013-v1.0-hybrid, gene09795-v1.0-hybrid, gene09459-v1.0-hybrid, gene09789-v1.0-hybrid, gene29208-v1.0-hybrid, gene18420-v1.0-hybrid, gene04164-v1.0-hybrid, gene29044-v1.0-hybrid, gene16902-v1.0-hybrid, gene02684-v1.0-hybrid, gene20524-v1.0-hybrid, gene24196-v1.0-hybrid, gene01313-v1.0-hybrid, gene16780-v1.0-hybrid, gene03006-v1.0-hybrid, gene06570-v1.0-hybrid, gene12529-v1.0-hybrid, gene01108-v1.0-hybrid, gene20339-v1.0-hybrid,
gene08157-v1.0-hybrid, gene11080-v1.0-hybrid, gene24475-v1.0-hybrid, gene32202-v1.0-hybrid, gene10466-v1.0-hybrid, gene16487-v1.0-hybrid, gene16244-v1.0-hybrid, gene03288-v1.0-hybrid, gene19608-v1.0-hybrid, gene06142-v1.0-hybrid, gene17461-v1.0-hybrid, gene10622-v1.0-hybrid, gene32238-v1.0-hybrid, gene21500-v1.0-hybrid, gene01986-v1.0-hybrid, gene23259-v1.0-hybrid, gene05977-v1.0-hybrid, gene06630-v1.0-hybrid, gene12969-v1.0-hybrid, gene16264-v1.0-hybrid, gene25623-v1.0-hybrid, gene14163-v1.0-hybrid, gene16186-v1.0-hybrid, gene29351-v1.0-hybrid, gene03576-v1.0-hybrid,
gene24638-v1.0-hybrid, gene34159-v1.0-hybrid, gene11320-v1.0-hybrid, gene25498-v1.0-hybrid, gene09623-v1.0-hybrid, gene29518-v1.0-hybrid, gene31718-v1.0-hybrid, gene17913-v1.0-hybrid, gene11555-v1.0-hybrid, gene11659-v1.0-hybrid, gene17353-v1.0-hybrid, gene29559-v1.0-hybrid, gene05163-v1.0-hybrid, gene12630-v1.0-hybrid, gene06044-v1.0-hybrid, gene18615-v1.0-hybrid, gene02003-v1.0-hybrid, gene27258-v1.0-hybrid, gene13259-v1.0-hybrid, gene02040-v1.0-hybrid, gene04471-v1.0-hybrid, gene12860-v1.0-hybrid, gene08902-v1.0-hybrid, gene18613-v1.0-hybrid, gene24364-v1.0-hybrid,
gene16806-v1.0-hybrid, gene25227-v1.0-hybrid, gene28832-v1.0-hybrid, gene08284-v1.0-hybrid, gene25800-v1.0-hybrid, gene25630-v1.0-hybrid, gene32674-v1.0-hybrid, gene08984-v1.0-hybrid, gene16677-v1.0-hybrid, gene27432-v1.0-hybrid, gene13588-v1.0-hybrid, gene16370-v1.0-hybrid, gene07073-v1.0-hybrid, gene16462-v1.0-hybrid, gene10874-v1.0-hybrid, gene16567-v1.0-hybrid, gene34509-v1.0-hybrid, gene07926-v1.0-hybrid, gene31080-v1.0-hybrid, gene17672-v1.0-hybrid, gene13025-v1.0-hybrid, gene09176-v1.0-hybrid, gene05926-v1.0-hybrid, gene03640-v1.0-hybrid, gene10358-v1.0-hybrid,
gene24041-v1.0-hybrid, gene19995-v1.0-hybrid, gene15817-v1.0-hybrid, gene27109-v1.0-hybrid, gene14159-v1.0-hybrid, gene28454-v1.0-hybrid, gene12101-v1.0-hybrid, gene14388-v1.0-hybrid, gene16269-v1.0-hybrid, gene21042-v1.0-hybrid, gene24028-v1.0-hybrid, gene16285-v1.0-hybrid, gene32702-v1.0-hybrid, gene02598-v1.0-hybrid, gene29047-v1.0-hybrid, gene00696-v1.0-hybrid, gene12999-v1.0-hybrid, gene30117-v1.0-hybrid, gene03928-v1.0-hybrid, gene09262-v1.0-hybrid, gene05134-v1.0-hybrid, gene11021-v1.0-hybrid, gene17340-v1.0-hybrid, gene15804-v1.0-hybrid, gene23194-v1.0-hybrid,
gene08454-v1.0-hybrid, gene22797-v1.0-hybrid, gene28308-v1.0-hybrid, gene24414-v1.0-hybrid, gene17472-v1.0-hybrid, gene01366-v1.0-hybrid, gene14298-v1.0-hybrid
